Vesicle trafficking > exocytic trafficking > exocytosis regulation
Oryza brachyantha, MapMan bin assignment (PLAZA 5.0)

Identifier: 22.5.2
Parent bin: Vesicle trafficking > exocytic trafficking
Child terms with annotated genes: Vesicle trafficking > exocytic trafficking > exocytosis regulation > Exocyst-associated SCD complex (3); Vesicle trafficking > exocytic trafficking > exocytosis regulation > regulatory protein (SCAMP) (8); Vesicle trafficking > exocytic trafficking > exocytosis regulation > regulatory protein (NERD1) (1)

Vesicle trafficking > exocytic trafficking > exocytosis regulation > Exocyst-associated SCD complex (3):
OB11G21770, LOC102717955, LOC102710652

Vesicle trafficking > exocytic trafficking > exocytosis regulation > regulatory protein (SCAMP) (8):
LOC102720650, LOC102703297, LOC102719586, LOC102703880, LOC102703675, LOC102703236, LOC102702630, LOC102720779

Vesicle trafficking > exocytic trafficking > exocytosis regulation > regulatory protein (NERD1) (1):
- LOC102718059 (uncharacterized LOC102718059)
